Organism: Rattus norvegicus (translated from human by orthology)
Evidence: text mining, prediction, high-throughput screens or automatic expansion of pathway diagrams; not curated as such by hand

Text-mined or predicted regulation:
Transcription factors without a cited paper, each regulates transcription of [this gene product]: A0A8I5ZMQ8, A6IXY6, A6JIQ4, A6K7B1, A6KID6, Cebpb, Ep300, Fosl2, Foxa1, Hnf4a, Hnf4g, Jun, Jund, Rad21, Rxra, Sp1 [ENCODE-distal]; Egr1 [PAZAR, DoRothEA confidence D]; Nr3c1, Taf7 [ENCODE-proximal]

Target: H1-1
Identifier: D4A3K5
Protein name: Histone H1.1